Purine and Pyrimidine Biosynthesis in Thermaerobacter subterraneus DSM 13965
Subsystem of EMBL GEMs Thermaerobacter subterraneus DSM 13965, a genome-scale metabolic model of Thermaerobacter subterraneus DSM 13965. It holds 21 reactions and 19 genes.
The model file names no subsystems; reactions are grouped by the subsystem or pathway that their identifiers have in BiGG, VMH, KEGG or MetaCyc, so a group may be only a fragment of its pathway.

reaction | equation | compartment | EC | gene rule | PMID
ADSS: Adenylosuccinate synthase | L-Aspartate + GTP + IMP => N6-(1,2-Dicarboxyethyl)-AMP + GDP + 2 H+ + Phosphate | cytosol | 6.3.4.4 | WP_006902777.1 | -
ADSL1r: Adenylsuccinate lyase | N6-(1,2-Dicarboxyethyl)-AMP <=> AMP + Fumarate | cytosol | 4.3.2.2 | WP_006903710.1 | -
ADSL2r: Adenylosuccinate lyase | (S)-2-[5-Amino-1-(5-phospho-D-ribosyl)imidazole-4-carboxamido]succinate <=> 5-Amino-1-(5-Phospho-D-ribosyl)imidazole-4-carboxamide + Fumarate | cytosol | 4.3.2.2 | WP_006903710.1 | -
AICART: Phosphoribosylaminoimidazolecarboxamide formyltransferase | 10-Formyltetrahydrofolate + 5-Amino-1-(5-Phospho-D-ribosyl)imidazole-4-carboxamide <=> 5-Formamido-1-(5-phospho-D-ribosyl)imidazole-4-carboxamide + 5,6,7,8-Tetrahydrofolate | cytosol | 2.1.2.3 | WP_006903719.1 | -
IMPC: IMP cyclohydrolase | H2O + IMP <=> 5-Formamido-1-(5-phospho-D-ribosyl)imidazole-4-carboxamide | cytosol | 3.5.4.10 | WP_006903719.1 | -
GARFT: Phosphoribosylglycinamide formyltransferase | 10-Formyltetrahydrofolate + N1-(5-Phospho-D-ribosyl)glycinamide <=> N2-Formyl-N1-(5-phospho-D-ribosyl)glycinamide + H+ + 5,6,7,8-Tetrahydrofolate | cytosol | 2.1.2.2 | WP_040826304.1 | -
PRFGS: Phosphoribosylformylglycinamidine synthase | ATP + N2-Formyl-N1-(5-phospho-D-ribosyl)glycinamide + L-Glutamine + H2O => ADP + 2-(Formamido)-N1-(5-phospho-D-ribosyl)acetamidine + L-Glutamate + H+ + Phosphate | cytosol | 6.3.5.3 | WP_006903713.1 or WP_006903714.1 | -
PRAIS: Phosphoribosylaminoimidazole synthase | ATP + 2-(Formamido)-N1-(5-phospho-D-ribosyl)acetamidine => ADP + 5-amino-1-(5-phospho-D-ribosyl)imidazole + 2 H+ + Phosphate | cytosol | 6.3.3.1 | WP_051009298.1 | -
ASPCT: Aspartate carbamoyltransferase | L-Aspartate + Carbamoyl phosphate => N-Carbamoyl-L-aspartate + H+ + Phosphate | cytosol | 2.1.3.2 | WP_006903095.1 | -
DHORTS: Dihydroorotase | (S)-Dihydroorotate + H2O <=> N-Carbamoyl-L-aspartate + H+ | cytosol | 3.5.2.3 | WP_006903096.1 | -
CTPS2: CTP synthase (glutamine) | ATP + L-Glutamine + H2O + UTP => ADP + CTP + L-Glutamate + 2 H+ + Phosphate | cytosol | 6.3.4.2 | WP_006902789.1 | -
DHORDi: Dihydoorotic acid dehydrogenase  irreversible | (S)-Dihydroorotate + O2 => Hydrogen peroxide + Orotate | cytosol | 1.3.99.11 | - | -
ORPT: Orotate phosphoribosyltransferase | Orotidine 5'-phosphate + Diphosphate <=> Orotate + 5-Phospho-alpha-D-ribose 1-diphosphate | cytosol | 2.4.2.10 | WP_006903102.1 | -
GLUPRT: Glutamine phosphoribosyldiphosphate amidotransferase | L-Glutamine + H2O + 5-Phospho-alpha-D-ribose 1-diphosphate => L-Glutamate + Diphosphate + 5-Phospho-beta-D-ribosylamine | cytosol | 2.4.2.14 | WP_006903715.1 or WP_006904239.1 | -
PRAGSr: Phosphoribosylglycinamide synthase | ATP + Glycine + 5-Phospho-beta-D-ribosylamine <=> ADP + N1-(5-Phospho-D-ribosyl)glycinamide + H+ + Phosphate | cytosol | 6.3.4.13 | WP_006903720.1 | -
IMPD: IMP dehydrogenase | H2O + IMP + NAD+ => H+ + NADH + Xanthosine 5'-phosphate | cytosol | 1.1.1.205 | WP_083855432.1 | -
GMPS: GMP synthase | ATP + Ammonium + Xanthosine 5'-phosphate => AMP + GMP + 2 H+ + Diphosphate | cytosol | 6.3.5.2 | WP_006904571.1 | -
GK2: Guanylate kinase  GMPdATP | DATP + GMP <=> DADP + GDP | cytosol | 2.7.4.8 | WP_006905036.1 | -
GMPS2: GMP synthase | ATP + L-Glutamine + H2O + Xanthosine 5'-phosphate => AMP + L-Glutamate + GMP + 2 H+ + Diphosphate | cytosol | 6.3.5.2 | WP_006904571.1 | -
OMPDC: Orotidine-5'-phosphate decarboxylase | H+ + Orotidine 5'-phosphate => CO2 + UMP | cytosol | 4.1.1.23 | WP_006903101.1 | -
PRASCSi: Phosphoribosylaminoimidazolesuccinocarboxamide synthase | 5-amino-1-(5-phospho-D-ribosyl)imidazole-4-carboxylate + L-Aspartate + ATP => (S)-2-[5-Amino-1-(5-phospho-D-ribosyl)imidazole-4-carboxamido]succinate + ADP + H+ + Phosphate | cytosol | 6.3.2.6 | WP_006903711.1 | -

Genes: WP_006903710.1, WP_006902777.1, WP_006903719.1, WP_006903095.1, WP_006902789.1, WP_006903096.1, WP_040826304.1, WP_006905036.1, WP_006903715.1, WP_006904239.1, WP_006904571.1, WP_083855432.1, WP_006903101.1, WP_006903102.1, WP_006903720.1, WP_051009298.1, WP_006903711.1, WP_006903713.1, WP_006903714.1